Organism: Triticum urartu

Inferred computationally, by protein orthology, from the curated rice pathway; names of forms and residue numbers follow that pathway's proteins.

Steps:

Step 1: Formation of L-Gln from L-Glu in cytosol
Reaction: NH3 + ATP + L-Glu -> ADP + L-Gln + Pi
Compartment: cytosol
Catalyst: glutamate-ammonia ligase, glutamine synthetase activity (EC 6.3.1.2)
Where:
  L-Glu = L-glutamate(1-)
  L-Gln = L-glutamine zwitterion
  glutamate-ammonia ligase = any of LOC125531228, LOC125514541

Participating genes (2): LOC125514541, LOC125531228

These steps make up the pathway: Glutamine biosynthesis I
Plant Reactome R-TUR-1119293; GO: L-glutamine biosynthetic process (GO:1901704)

Part of: Amino acid biosynthesis